A KEGG organism pathway
Organism: Shewanella acanthi (Prokaryotes > Bacteria > other Gammaproteobacteria > Shewanella)
Projected from a reference pathway through KEGG orthologs, so not all of it need apply to this organism.
Only part of this genome's gene assignments is listed here.

## Reactions
* 5-Aminopentanoate <=> 5-Oxopentanoate. 5-Aminopentanoate + 2-Oxoglutarate <=> 5-Oxopentanoate + L-Glutamate (R02274, EC 2.6.1.48). Catalysed by 4-aminobutyrate aminotransferase / (S)-3-amino-2-methylpropionate transaminase / 5-aminovalerate transaminase: gabT (K0H61_13055).
* 5-Oxopentanoate <=> Glutarate. 5-Oxopentanoate + NAD+ + H2O <=> Glutarate + NADH + H+ (R02401, EC 1.2.1.20). Catalysed by succinate-semialdehyde dehydrogenase / glutarate-semialdehyde dehydrogenase: gabD (K0H61_13060).
* Crotonoyl-CoA => (S)-3-Hydroxybutanoyl-CoA. (S)-3-Hydroxybutanoyl-CoA <=> Crotonoyl-CoA + H2O (R03026, EC 4.2.1.17). Catalysed by 3-hydroxyacyl-CoA dehydrogenase / enoyl-CoA hydratase / 3-hydroxybutyryl-CoA epimerase: fadJ (K0H61_06295); 3-hydroxyacyl-CoA dehydrogenase / enoyl-CoA hydratase / 3-hydroxybutyryl-CoA epimerase / enoyl-CoA isomerase: fadB (K0H61_00070).
* (S)-3-Hydroxybutanoyl-CoA <=> Acetoacetyl-CoA. (S)-3-Hydroxybutanoyl-CoA + NAD+ <=> Acetoacetyl-CoA + NADH + H+ (R01975, EC 1.1.1.35). Catalysed by 3-hydroxyacyl-CoA dehydrogenase / enoyl-CoA hydratase / 3-hydroxybutyryl-CoA epimerase: fadJ; 3-hydroxyacyl-CoA dehydrogenase / enoyl-CoA hydratase / 3-hydroxybutyryl-CoA epimerase / enoyl-CoA isomerase: fadB.
* Acetoacetyl-CoA => Acetyl-CoA. 2 Acetyl-CoA <=> CoA + Acetoacetyl-CoA (R00238, EC 2.3.1.9). Catalysed by acetyl-CoA C-acetyltransferase: K0H61_11640.
* [Dihydrolipoyllysine-residue succinyltransferase] S-glutaryldihydrolipoyllysine => Glutaryl-CoA. Glutaryl-CoA + Enzyme N6-(dihydrolipoyl)lysine <=> CoA + [Dihydrolipoyllysine-residue succinyltransferase] S-glutaryldihydrolipoyllysine (R02571, EC 2.3.1.61). Catalysed by 2-oxoglutarate dehydrogenase E2 component (dihydrolipoamide succinyltransferase): odhB (K0H61_07345).
* Enzyme N6-(dihydrolipoyl)lysine => Enzyme N6-(lipoyl)lysine. Enzyme N6-(dihydrolipoyl)lysine + NAD+ <=> Enzyme N6-(lipoyl)lysine + NADH + H+ (R07618, EC 1.8.1.4). Catalysed by dihydrolipoyl dehydrogenase: lpdA (K0H61_01630).

Name of this pathway: Lysine degradation - Shewanella acanthi
KEGG pathway sach00310
Class: Metabolism > Amino acid metabolism
